Pathway: Ascorbate and aldarate metabolism - Fodinisporobacter ferrooxydans
KEGG pathway ffe00053
Organism: Fodinisporobacter ferrooxydans (Prokaryotes > Bacteria > Bacilli > Fodinisporobacter)
The steps and any description are KEGG's general ones. This genome's genes are matched to them by orthology.
Only part of this genome's gene assignments is listed here.
Class: Metabolism > Carbohydrate metabolism

[Reactions]
* beta-D-Glucuronoside => D-Glucuronate. H2O + beta-D-Glucuronoside <=> D-Glucuronate + Alcohol (R01478, EC 3.2.1.31). Catalysed by beta-glucuronidase: uidA (LSG31_15555).
* D-Glucuronolactone <=> D-Glucarate. D-Glucuronolactone + NAD+ + 2 H2O <=> D-Glucarate + NADH + H+ (R02957, EC 1.2.1.3). Catalysed by aldehyde dehydrogenase (NAD+): LSG31_05640.
* 2,5-Dioxopentanoate <=> 2-Oxoglutarate. 2,5-Dioxopentanoate + NADP+ + H2O <=> 2-Oxoglutarate + NADPH + H+ (R00264, EC 1.2.1.3). Catalysed by aldehyde dehydrogenase (NAD+): LSG31_05640.
